Tetrahydrofolate interconversion in Weissella cibaria

Class: One-carbon metabolism. Proteins placed by automatic annotation (unreviewed entries).

Member: glycine hydroxymethyltransferase (EC 2.1.2.1). Genes: glyA2 (QX99_02124, A0A0D1JRT0)
  (6R)-5,10-methylene-5,6,7,8-tetrahydrofolate + glycine + H2O = (6S)-5,6,7,8-tetrahydrofolate + L-serine [RHEA:15481]
Member: formate--tetrahydrofolate ligase (EC 6.3.4.3). Genes: fhs1 (QX99_01253, A0A0D1LID7)
  (6S)-5,6,7,8-tetrahydrofolate + formate + ATP = (6R)-10-formyltetrahydrofolate + ADP + phosphate [RHEA:20221]
Member: methenyltetrahydrofolate cyclohydrolase (EC 3.5.4.9); methylenetetrahydrofolate dehydrogenase (NADP(+)) (EC 1.5.1.5). Genes: folD (QX99_00944, A0A0D1JIK0)
  (6R)-5,10-methenyltetrahydrofolate + H2O = (6R)-10-formyltetrahydrofolate + H(+) [RHEA:23700]
  (6R)-5,10-methylene-5,6,7,8-tetrahydrofolate + NADP(+) = (6R)-5,10-methenyltetrahydrofolate + NADPH [RHEA:22812]
